MapMan bin: Solute transport > carrier-mediated transport > plastidial iron permease (PIC1)
Species: Schrenkiella parvula
Database: MapMan bin assignment (PLAZA 5.0)
Identifier: 24.2.24
Parent bin: Solute transport > carrier-mediated transport

Genes assigned to this bin (1):
- Sp3g28570
